7,8-dihydroneopterin triphosphate biosynthesis in Flavobacterium aciduliphilum

Class: Cofactor biosynthesis. Proteins placed by automatic annotation (unreviewed entries).

Sub-pathway: 7,8-dihydroneopterin triphosphate from GTP
Step 1 of 1: GTP cyclohydrolase I (EC 3.5.4.16). Genes: folE (CLV55_11271, A0A328Y8B9), folE (CLV55_10293, A0A328YM07)
  GTP + H2O = 7,8-dihydroneopterin 3'-triphosphate + formate + H(+) [RHEA:17473]
